A KEGG organism pathway
Organism: Blautia liquoris (Prokaryotes > Bacteria > Clostridia > Blautia)
The steps and any description are KEGG's general ones. This genome's genes are matched to them by orthology.
Only part of this genome's gene assignments is listed here.

Reaction sequence 1
(1) alpha-D-Galactose => alpha-D-Galactose 1-phosphate. ATP + alpha-D-Galactose <=> ADP + alpha-D-Galactose 1-phosphate (R01092, EC 2.7.1.6). Catalysed by galactokinase: INP51_00805.
(2) alpha-D-Galactose 1-phosphate <=> UDP-alpha-D-galactose. UDP-glucose + alpha-D-Galactose 1-phosphate <=> D-Glucose 1-phosphate + UDP-alpha-D-galactose (R00955, EC 2.7.7.12). Catalysed by UDPglucose--hexose-1-phosphate uridylyltransferase: galT (INP51_00810).

Reaction sequence 2
(1) UDP-glucose <=> UDP-alpha-D-galactose (R00291, EC 5.1.3.2). Catalysed by UDP-glucose 4-epimerase: galE (INP51_00815).
(2) UDP-alpha-D-galactose <=> UDP-alpha-D-galactofuranose (R00505, EC 5.4.99.9). Catalysed by UDP-galactopyranose mutase: glf (INP51_09400), glf (INP51_12910).

Reaction sequence 3 (genes listed for only part of it)
(1) D-Fructose 6-phosphate => D-Glucosamine 6-phosphate. L-Glutamine + D-Fructose 6-phosphate <=> L-Glutamate + D-Glucosamine 6-phosphate (R00768, EC 2.6.1.16). Catalysed by glutamine---fructose-6-phosphate transaminase (isomerizing): glmS (INP51_03920).
(2) D-Glucosamine 6-phosphate <=> alpha-D-Glucosamine 1-phosphate. Reaction R02060.
(3) alpha-D-Glucosamine 1-phosphate => N-Acetyl-alpha-D-glucosamine 1-phosphate. Reaction R05332.
(4) N-Acetyl-alpha-D-glucosamine 1-phosphate => UDP-N-acetyl-alpha-D-glucosamine. Reaction R00416.
(5) UDP-N-acetyl-alpha-D-glucosamine => UDP-N-acetyl-3-(1-carboxyvinyl)-D-glucosamine. Phosphoenolpyruvate + UDP-N-acetyl-alpha-D-glucosamine <=> UDP-N-acetyl-3-(1-carboxyvinyl)-D-glucosamine + Orthophosphate (R00660, EC 2.5.1.7). Catalysed by UDP-N-acetylglucosamine 1-carboxyvinyltransferase: INP51_00225.
(6) UDP-N-acetyl-3-(1-carboxyvinyl)-D-glucosamine => UDP-N-acetylmuramate. UDP-N-acetylmuramate + NAD+ <=> UDP-N-acetyl-3-(1-carboxyvinyl)-D-glucosamine + NADH + H+ (R03191, EC 1.3.1.98). Catalysed by UDP-N-acetylmuramate dehydrogenase: murB (INP51_01925). Alternatively: UDP-N-acetylmuramate + NADP+ <=> UDP-N-acetyl-3-(1-carboxyvinyl)-D-glucosamine + NADPH + H+ (R03192, EC 1.3.1.98). Catalysed by UDP-N-acetylmuramate dehydrogenase: murB.

Reaction sequence 4 (genes listed for only part of it)
(1) alpha-D-Glucose => alpha-D-Glucose 6-phosphate. ATP + alpha-D-Glucose <=> ADP + alpha-D-Glucose 6-phosphate (R01786, EC 2.7.1.2). Catalysed by glucokinase: INP51_00840.
(2) alpha-D-Glucose 6-phosphate <=> D-Glucose 1-phosphate. D-Glucose 1-phosphate <=> alpha-D-Glucose 6-phosphate (R00959, EC 5.4.2.2). Catalysed by phosphoglucomutase: INP51_04295.
(3) D-Glucose 1-phosphate <=> UDP-glucose. Reaction R00289.

Further reactions
N-Acetyl-D-glucosamine 6-phosphate => D-Glucosamine 6-phosphate. N-Acetyl-D-glucosamine 6-phosphate + H2O <=> D-Glucosamine 6-phosphate + Acetate (R02059, EC 3.5.1.25). Catalysed by N-acetylglucosamine-6-phosphate deacetylase: nagA (INP51_00315), nagA (INP51_15570).
Chitobiose => N-Acetyl-D-glucosamine. Chitobiose + H2O <=> 2 N-Acetyl-D-glucosamine (R00022, EC 3.2.1.52). Catalysed by beta-N-acetylhexosaminidase: INP51_02890.
N-Acetylmuramic acid 6-phosphate <=> N-Acetyl-D-glucosamine 6-phosphate. (R)-Lactate + N-Acetyl-D-glucosamine 6-phosphate <=> N-Acetylmuramic acid 6-phosphate + H2O (R08555, EC 4.2.1.126). Catalysed by N-acetylmuramic acid 6-phosphate etherase: murQ (INP51_02840).
alpha-D-Glucose 6-phosphate <=> beta-D-Fructose 6-phosphate (R02740, EC 5.3.1.9). Catalysed by glucose-6-phosphate isomerase: INP51_00530.
alpha-D-Glucose 6-phosphate <=> D-Fructose 6-phosphate (R13199, EC 5.3.1.9). Catalysed by glucose-6-phosphate isomerase: INP51_00530.
D-Glucose 1-phosphate <=> ADP-glucose. ATP + D-Glucose 1-phosphate <=> Diphosphate + ADP-glucose (R00948, EC 2.7.7.27). Catalysed by glucose-1-phosphate adenylyltransferase: glgD (INP51_14130), INP51_14135.
D-Glucose 1-phosphate => dTDP-glucose. dTTP + D-Glucose 1-phosphate <=> Diphosphate + dTDP-glucose (R02328, EC 2.7.7.24). Catalysed by glucose-1-phosphate thymidylyltransferase: rfbA (INP51_03790), INP51_14930.
UDP-L-arabinose <=> UDP-L-arabinofuranose (R09009, EC 5.4.99.9). Catalysed by UDP-galactopyranose mutase: glf.
D-Fructose => D-Fructose 6-phosphate. ATP + D-Fructose <=> ADP + D-Fructose 6-phosphate (R00760, EC 2.7.1.4). Catalysed by fructokinase: INP51_09865.

The pathway described above: Amino sugar and nucleotide sugar metabolism - Blautia liquoris
KEGG pathway bliq00520
Class: Metabolism > Glycan biosynthesis and metabolism

Modules complete in this genome
UDP-Gal biosynthesis, Gal => UDP-Gal (M00554)
UDP-Galf biosynthesis, UDP-Glc => UDP-Galf (M01004)
